Pathway: Arginine and proline metabolism - Aspergillus niger (black aspergilli)
KEGG pathway ang00330
Organism: Aspergillus niger (black aspergilli) (Eukaryotes > Fungi > Ascomycetes > Eurotiomycetes)
The steps and any description are KEGG's general ones. This genome's genes are matched to them by orthology.
Only part of this genome's gene assignments is listed here.
Class: Metabolism > Amino acid metabolism

Polyamine biosynthesis, arginine => ornithine => putrescine (module M00134, complete in this genome):
1. L-Arginine => L-Ornithine. L-Arginine + H2O <=> L-Ornithine + Urea (R00551, EC 3.5.3.1). Catalysed by arginase: argA (An02g07250), An14g01190.
2. L-Ornithine => Putrescine. L-Ornithine <=> Putrescine + CO2 (R00670, EC 4.1.1.17). Catalysed by ornithine decarboxylase: An04g02420.

GABA biosynthesis, eukaryotes, putrescine => GABA (module M00135, partly present):
1. Putrescine => N-Acetylputrescine. Reaction R01156.
2. N-Acetylputrescine => N4-Acetylaminobutanal. N-Acetylputrescine + H2O + Oxygen <=> N4-Acetylaminobutanal + Ammonia + Hydrogen peroxide (R04025, EC 1.4.3.4). Catalysed by monoamine oxidase: An01g01840, An12g05210, An12g10150, An13g03560.
3. N4-Acetylaminobutanal => 4-Acetamidobutanoate. N4-Acetylaminobutanal + NAD+ + H2O <=> 4-Acetamidobutanoate + NADH + H+ (R05050, EC 1.2.1.3). Catalysed by aldehyde dehydrogenase (NAD+): An04g03400, aldA (An08g07290), An08g10820, An10g00850, An18g04130.
4. 4-Acetamidobutanoate => 4-Aminobutanoate. Reaction R01987.

Further reactions:
L-Ornithine <=> L-Glutamate 5-semialdehyde. L-Ornithine + 2-Oxoglutarate <=> L-Glutamate 5-semialdehyde + L-Glutamate (R00667, EC 2.6.1.13). Catalysed by ornithine--oxo-acid transaminase: An11g08870.
L-Glutamate 5-semialdehyde => L-Glutamate. L-Glutamate 5-semialdehyde + NADP+ + H2O <=> L-Glutamate + NADPH + H+ (R13148, EC 1.2.1.88). Catalysed by 1-pyrroline-5-carboxylate dehydrogenase: An02g02290, An07g05000, An11g06140.
4-Guanidinobutanamide => 4-Guanidinobutanoate. 4-Guanidinobutanamide + H2O <=> 4-Guanidinobutanoate + Ammonia (R03180, EC 3.5.1.4). Catalysed by amidase: An03g00410, An09g01020, An14g00670.
4-Aminobutyraldehyde => 4-Aminobutanoate. 4-Aminobutyraldehyde + NADP+ + H2O <=> 4-Aminobutanoate + NADPH + H+ (R01986, EC 1.2.1.3). Catalysed by aldehyde dehydrogenase (NAD+): An04g03400, aldA, An08g10820, An10g00850, An18g04130.
4-Aminobutyraldehyde => 4-Aminobutanoate. 4-Aminobutyraldehyde + NAD+ + H2O <=> 4-Aminobutanoate + NADH + H+ (R02549, EC 1.2.1.3). Catalysed by aldehyde dehydrogenase (NAD+): An04g03400, aldA, An08g10820, An10g00850, An18g04130.
Spermidine => 4-Aminobutyraldehyde. Spermidine + Oxygen + H2O <=> 1,3-Diaminopropane + 4-Aminobutyraldehyde + Hydrogen peroxide (R01914, EC 1.5.3.14). Catalysed by polyamine oxidase: An08g01910, An09g02560, An13g02480.
Spermine => Spermidine. Spermine + Oxygen + H2O <=> Spermidine + 3-Aminopropanal + Hydrogen peroxide (R09076, EC 1.5.3.16). Catalysed by polyamine oxidase: An08g01910, An09g02560, An13g02480.
Creatinine => N-Methylhydantoin. Creatinine + H2O <=> N-Methylhydantoin + Ammonia (R02922, EC 3.5.4.21). Catalysed by cytosine/creatinine deaminase: An01g04260.
L-Glutamate 5-semialdehyde => L-Glutamate. L-Glutamate 5-semialdehyde + NAD+ + H2O <=> L-Glutamate + NADH + H+ (R00245, EC 1.2.1.88). Catalysed by 1-pyrroline-5-carboxylate dehydrogenase: An02g02290, An07g05000, An11g06140.
(S)-1-Pyrroline-5-carboxylate => L-Glutamate. (S)-1-Pyrroline-5-carboxylate + NAD+ + 2 H2O <=> L-Glutamate + NADH + H+ (R00707, EC 1.2.1.88). Catalysed by 1-pyrroline-5-carboxylate dehydrogenase: An02g02290, An07g05000, An11g06140.
L-4-Hydroxyglutamate semialdehyde => L-erythro-4-Hydroxyglutamate. L-erythro-4-Hydroxyglutamate + NADH + H+ <=> L-4-Hydroxyglutamate semialdehyde + NAD+ + H2O (R05051, EC 1.2.1.88). Catalysed by 1-pyrroline-5-carboxylate dehydrogenase: An02g02290, An07g05000, An11g06140.
L-erythro-4-Hydroxyglutamate => (4R)-4-Hydroxy-2-oxoglutarate. L-erythro-4-Hydroxyglutamate + 2-Oxoglutarate <=> (4R)-4-Hydroxy-2-oxoglutarate + L-Glutamate (R05052, EC 2.6.1.1). Catalysed by aspartate aminotransferase, cytoplasmic: An09g02390, An12g07870, An16g05570; aspartate aminotransferase, mitochondrial: An04g06380.
L-1-Pyrroline-3-hydroxy-5-carboxylate => L-erythro-4-Hydroxyglutamate. L-1-Pyrroline-3-hydroxy-5-carboxylate + NAD+ + 2 H2O <=> L-erythro-4-Hydroxyglutamate + NADH + H+ (R04444, EC 1.2.1.88). Catalysed by 1-pyrroline-5-carboxylate dehydrogenase: An02g02290, An07g05000, An11g06140.
L-1-Pyrroline-3-hydroxy-5-carboxylate => L-erythro-4-Hydroxyglutamate. L-1-Pyrroline-3-hydroxy-5-carboxylate + NADP+ + 2 H2O <=> L-erythro-4-Hydroxyglutamate + NADPH + H+ (R04445, EC 1.2.1.88). Catalysed by 1-pyrroline-5-carboxylate dehydrogenase: An02g02290, An07g05000, An11g06140.
D-Proline => 1-Pyrroline-2-carboxylate. D-Proline + Oxygen <=> 1-Pyrroline-2-carboxylate + Hydrogen peroxide (R02894, EC 1.4.3.3). Catalysed by D-amino-acid oxidase: An01g02430, An06g02340, An14g05380.
trans-3-Hydroxy-L-proline => 1-Pyrroline-2-carboxylate. trans-3-Hydroxy-L-proline <=> 1-Pyrroline-2-carboxylate + H2O (R04374, EC 4.2.1.77). Catalysed by trans-L-3-hydroxyproline dehydratase: An08g04750.

Other genes on the map:
An14g05960: uncharacterized protein [K25365; EC 3.5.3.7, 3.5.3.10]

Modules complete in this genome:
Polyamine biosynthesis, arginine => ornithine => putrescine (M00134)
